# Pavir.5NG075900 targets (part 9 of 13)

Organism: Panicum virgatum
Source: PlantRegMap

Genes with the motif in their promoter, continued:
Pavir.5KG574700 Pavir.6KG208800 Pavir.6KG157700 Pavir.1KG305300 Pavir.6NG205000 Pavir.1NG078600 Pavir.3NG006500 Pavir.1KG211500 Pavir.8NG339700 Pavir.8KG392700 Pavir.7NG194000 Pavir.3NG019300 Pavir.7KG273900 Pavir.4NG014500 Pavir.5KG082400 Pavir.6NG058100 Pavir.1KG206900 Pavir.4NG116900 Pavir.5KG454300 Pavir.3KG238200 Pavir.5NG268000 Pavir.8NG180500 Pavir.5NG332200 Pavir.8KG172900 Pavir.9KG523000
Pavir.1NG523300 Pavir.9NG291000 Pavir.9NG414000 Pavir.4NG333700 Pavir.7KG212200 Pavir.6KG268300 Pavir.3KG079200 Pavir.5NG110400 Pavir.9KG289500 Pavir.4KG085200 Pavir.2KG399700 Pavir.9NG116400 Pavir.5NG627000 Pavir.2NG452500 Pavir.5KG302800 Pavir.8NG127800 Pavir.9KG273900 Pavir.2NG016800 Pavir.5KG703000 Pavir.9KG588500 Pavir.5NG164500 Pavir.9NG716200 Pavir.6NG066300 Pavir.5KG410400 Pavir.2NG307900
Pavir.4KG018300 Pavir.J266800 Pavir.1KG117300 Pavir.7NG136300 Pavir.5KG772300 Pavir.2NG171200 Pavir.2KG555100 Pavir.1KG333900 Pavir.5KG152100 Pavir.J663700 Pavir.2NG352200 Pavir.5NG404500 Pavir.4KG229700 Pavir.6NG117500 Pavir.J383200 Pavir.5NG237400 Pavir.9KG497200 Pavir.2KG496300 Pavir.J242600 Pavir.5KG417500 Pavir.8KG269800 Pavir.J719900 Pavir.3KG076900 Pavir.9NG518600 Pavir.1KG405500
Pavir.5KG706200 Pavir.5NG002800 Pavir.1NG238300 Pavir.1NG161500 Pavir.5KG397300 Pavir.2NG463400 Pavir.9KG132300 Pavir.9KG149800 Pavir.2NG289800 Pavir.5KG482900 Pavir.3NG065200 Pavir.1NG345800 Pavir.2KG006300 Pavir.3KG526600 Pavir.9NG078700 Pavir.3NG017500 Pavir.7KG357700 Pavir.8NG126500 Pavir.6NG263500 Pavir.5KG077800 Pavir.7NG014400 Pavir.2KG308700 Pavir.J238700 Pavir.3NG203500 Pavir.J043100
Pavir.6KG330000 Pavir.9KG318000 Pavir.J532900 Pavir.9NG235100 Pavir.1KG517100 Pavir.9NG748100 Pavir.9KG020600 Pavir.4NG139400 Pavir.5KG635000 Pavir.8NG218900 Pavir.2NG100800 Pavir.8NG294900 Pavir.9NG308400 Pavir.5KG113000 Pavir.3KG069700 Pavir.6NG056400 Pavir.5KG725000 Pavir.2KG068500 Pavir.6NG072300 Pavir.4KG071800 Pavir.4NG318600 Pavir.7NG208600 Pavir.7KG422900 Pavir.J125800 Pavir.J273400
Pavir.5NG044900 Pavir.9NG465300 Pavir.2NG247700 Pavir.7KG157100 Pavir.1KG553400 Pavir.J493200 Pavir.3NG303200 Pavir.4KG350000 Pavir.5KG465300 Pavir.3NG036600 Pavir.5KG086600 Pavir.8NG168600 Pavir.6NG151000 Pavir.9NG084200 Pavir.1KG264700 Pavir.8KG274400 Pavir.8NG111300 Pavir.8KG363100 Pavir.9KG247800 Pavir.4KG144400 Pavir.9KG430900 Pavir.3KG312700 Pavir.9KG025000 Pavir.3NG016700 Pavir.7NG418900
Pavir.6NG316000 Pavir.7NG040200 Pavir.1NG147600 Pavir.9KG006700 Pavir.5KG175500 Pavir.2KG538100 Pavir.7NG218400 Pavir.2NG625900 Pavir.9KG542100 Pavir.6KG348900 Pavir.9NG672600 Pavir.9KG016900 Pavir.1KG314500 Pavir.5NG366700 Pavir.6NG023900 Pavir.5KG619400 Pavir.5KG715100 Pavir.J088900 Pavir.5KG781200 Pavir.9KG650900 Pavir.4KG385000 Pavir.5KG551700 Pavir.5NG315200 Pavir.2NG246300 Pavir.5KG677600
Pavir.2KG173200 Pavir.J620200 Pavir.9NG422700 Pavir.3KG496100 Pavir.5KG576600 Pavir.1KG456800 Pavir.2NG201600 Pavir.4KG237000 Pavir.4KG294800 Pavir.2NG024100 Pavir.5KG774700 Pavir.2KG530500 Pavir.3KG497600 Pavir.9NG762500 Pavir.1NG302600 Pavir.7KG249500 Pavir.9NG548000 Pavir.7NG279100 Pavir.1NG186400 Pavir.2NG360300 Pavir.9NG749400 Pavir.2KG549200 Pavir.9KG353000 Pavir.9NG370900 Pavir.8NG341400
Pavir.5KG285100 Pavir.9NG783700 Pavir.4KG179800 Pavir.J697800 Pavir.3KG338000 Pavir.4KG130800 Pavir.5NG503000 Pavir.8KG164400 Pavir.1NG000800 Pavir.1KG126700 Pavir.5KG080300 Pavir.J668900 Pavir.5KG579700 Pavir.8KG320400 Pavir.5NG009400 Pavir.2NG055500 Pavir.5KG512800 Pavir.5NG605800 Pavir.9NG767900 Pavir.6KG006800 Pavir.5KG371500 Pavir.2KG018100 Pavir.3KG030300 Pavir.4NG260500 Pavir.3KG369600
Pavir.5NG349800 Pavir.1NG075000 Pavir.2NG613700 Pavir.5NG173100 Pavir.4NG042600 Pavir.9NG130400 Pavir.1KG348900 Pavir.7KG320500 Pavir.6NG271600 Pavir.4KG331600 Pavir.8NG218400 Pavir.1KG541300 Pavir.8NG171400 Pavir.7NG383700 Pavir.2NG074600 Pavir.7KG080900 Pavir.5NG435200 Pavir.2NG634600 Pavir.7KG271500 Pavir.3KG092000 Pavir.2KG358700 Pavir.1KG088300 Pavir.4KG040800 Pavir.5KG681600 Pavir.4NG166100
Pavir.7KG128800 Pavir.9NG514400 Pavir.6KG287400 Pavir.6KG011800 Pavir.5KG171200 Pavir.7NG088100 Pavir.2NG533400 Pavir.5NG494800 Pavir.9KG034200 Pavir.1NG394700 Pavir.7KG091000 Pavir.7KG409000 Pavir.9NG066800 Pavir.9KG474700 Pavir.J731100 Pavir.5NG125200 Pavir.1NG438800 Pavir.9KG595600 Pavir.9KG036900 Pavir.5NG282400 Pavir.5NG533000 Pavir.9KG333700 Pavir.6KG034700 Pavir.5NG464700 Pavir.7KG319700
Pavir.1KG243500 Pavir.5KG682100 Pavir.9NG663900 Pavir.5KG693000 Pavir.J507900 Pavir.7KG374700 Pavir.5NG597900 Pavir.5NG428600 Pavir.2KG185200 Pavir.J063600 Pavir.7KG329400 Pavir.2NG160500 Pavir.1KG114400 Pavir.7KG321200 Pavir.8NG278100 Pavir.J485500 Pavir.9NG142000 Pavir.5NG465200 Pavir.6NG033600 Pavir.3NG253200 Pavir.5KG038600 Pavir.J697500 Pavir.6NG015500 Pavir.9KG079300 Pavir.5KG227200
Pavir.1NG157800 Pavir.5NG019300 Pavir.3KG169000 Pavir.9KG539600 Pavir.J185600 Pavir.8NG215500 Pavir.3KG050100 Pavir.J636900 Pavir.J414200 Pavir.2KG314800 Pavir.9KG635400 Pavir.3NG263300 Pavir.8KG324500 Pavir.3KG135300 Pavir.9NG156300 Pavir.6NG028200 Pavir.6NG284300 Pavir.7NG320600 Pavir.4KG370300 Pavir.2NG602200 Pavir.1KG002800 Pavir.7KG122500 Pavir.7KG344500 Pavir.2NG400500 Pavir.6NG297600
Pavir.5KG305800 Pavir.5NG513000 Pavir.1NG411500 Pavir.5NG345900 Pavir.9NG539000 Pavir.2KG279700 Pavir.5NG603100 Pavir.4KG195600 Pavir.5KG236100 Pavir.7KG309300 Pavir.3NG125300 Pavir.2KG059900 Pavir.2NG647100 Pavir.J049000 Pavir.6KG211200 Pavir.3KG295700 Pavir.6NG127000 Pavir.3NG190100 Pavir.J087800 Pavir.4KG113500 Pavir.5NG332500 Pavir.1NG294600 Pavir.1NG413900 Pavir.9NG539100 Pavir.6NG012400
Pavir.9NG030100 Pavir.1NG194800 Pavir.J619900 Pavir.1KG226000 Pavir.1KG119800 Pavir.9KG233100 Pavir.4NG189900 Pavir.7KG244400 Pavir.1NG239800 Pavir.J467800 Pavir.3KG183000 Pavir.2NG441500 Pavir.5NG153800 Pavir.3KG159700 Pavir.1NG343100 Pavir.5NG300500 Pavir.8KG351400 Pavir.5NG560200 Pavir.6NG038600 Pavir.9NG259200 Pavir.5KG477500 Pavir.3KG523500 Pavir.1NG475200 Pavir.1NG344000 Pavir.5NG558000
Pavir.1KG453000 Pavir.9NG558900 Pavir.7NG087700 Pavir.8NG339600 Pavir.3KG487700 Pavir.9KG623000 Pavir.4KG404500 Pavir.6NG205700 Pavir.5NG051200 Pavir.9NG295400 Pavir.2NG122400 Pavir.1KG264100 Pavir.4KG177000 Pavir.9NG687500 Pavir.9NG565600 Pavir.J184300 Pavir.3KG391900 Pavir.1NG144000 Pavir.3KG019600 Pavir.2KG072900 Pavir.5NG602800 Pavir.9KG071400 Pavir.9NG012600 Pavir.1KG178300 Pavir.8KG256600
Pavir.2NG319900 Pavir.8NG332100 Pavir.1KG004000 Pavir.6KG185700 Pavir.3KG386000 Pavir.5KG170200 Pavir.4NG269100 Pavir.1NG290800 Pavir.9KG088200 Pavir.6NG167300 Pavir.9KG240200 Pavir.4KG377000 Pavir.4KG335500 Pavir.9KG216300 Pavir.8KG293500 Pavir.1NG279800 Pavir.5KG465900 Pavir.4NG210900 Pavir.8KG362200 Pavir.J485700 Pavir.9KG488800 Pavir.8KG245500 Pavir.5NG164700 Pavir.2KG263300 Pavir.7NG024200
Pavir.6KG371800 Pavir.5KG380900 Pavir.4KG167900 Pavir.1NG472300 Pavir.2NG511300 Pavir.3KG368600 Pavir.2NG158500 Pavir.9NG068100 Pavir.7KG201400 Pavir.1KG394700 Pavir.7NG236000 Pavir.9NG052400 Pavir.7KG201300 Pavir.J033000 Pavir.5KG514800 Pavir.9NG225800 Pavir.7KG017700 Pavir.1NG230300 Pavir.J423800 Pavir.2KG156000 Pavir.J378400 Pavir.8KG266400 Pavir.3NG317500 Pavir.5NG196900 Pavir.9NG196000
Pavir.2KG073100 Pavir.4KG375800 Pavir.3NG070800 Pavir.5NG142600 Pavir.6NG346100 Pavir.5NG294600 Pavir.5NG135700 Pavir.9NG678700 Pavir.9NG287300 Pavir.9KG256500 Pavir.7KG189300 Pavir.2NG069300 Pavir.3KG096200 Pavir.6KG396400 Pavir.6KG383000 Pavir.1NG043200 Pavir.6KG190200 Pavir.J062100 Pavir.1KG332500 Pavir.3KG029900 Pavir.J675900 Pavir.5NG431900 Pavir.5NG305400 Pavir.1NG453200 Pavir.8KG284500
Pavir.9NG074700 Pavir.8NG169400 Pavir.6NG221600 Pavir.9KG583200 Pavir.2KG467400 Pavir.4NG140400 Pavir.3NG127300 Pavir.8KG184800 Pavir.9NG000300 Pavir.8NG121900 Pavir.1KG012100 Pavir.3KG563100 Pavir.9NG236100 Pavir.1KG064100 Pavir.4KG251800 Pavir.9NG599900 Pavir.2KG336500 Pavir.5NG390300 Pavir.9NG518400 Pavir.4KG185500 Pavir.3KG412400 Pavir.5KG294700 Pavir.2NG485500 Pavir.7NG349500 Pavir.9NG299300
Pavir.3KG530900 Pavir.J088200 Pavir.5KG088400 Pavir.6KG196100 Pavir.7KG324400 Pavir.4NG181100 Pavir.2NG008800 Pavir.9NG708600 Pavir.J589100 Pavir.J705600 Pavir.2KG453000 Pavir.9NG263300 Pavir.9KG079400 Pavir.J452600 Pavir.9NG070700 Pavir.6NG240000 Pavir.7KG041200 Pavir.8KG171000 Pavir.8KG017600 Pavir.6KG368200 Pavir.5KG409000 Pavir.5KG629200 Pavir.9NG616800 Pavir.4KG217200 Pavir.5NG524400
Pavir.9NG473400 Pavir.2KG424600 Pavir.J036300 Pavir.9NG017000 Pavir.6KG245100 Pavir.1KG554200 Pavir.8NG044500 Pavir.5KG599400 Pavir.8KG096300 Pavir.3KG077000 Pavir.J097800 Pavir.5KG686600 Pavir.1NG348100 Pavir.2NG073100 Pavir.7NG286600 Pavir.2KG066600 Pavir.8NG071400 Pavir.1NG351700 Pavir.4KG281100 Pavir.1NG560600 Pavir.2KG121200 Pavir.9KG099500 Pavir.9NG045100 Pavir.9KG455000 Pavir.2NG179100
Pavir.3KG307800 Pavir.9NG453700 Pavir.7KG363000 Pavir.5NG537600 Pavir.2NG146300 Pavir.8NG202300 Pavir.2KG186600 Pavir.6NG089200 Pavir.4NG069600 Pavir.2NG488400 Pavir.5NG074700 Pavir.8KG031000 Pavir.J539300 Pavir.3KG027800 Pavir.2KG076400 Pavir.3KG514800 Pavir.3KG329100 Pavir.6KG217700 Pavir.8NG059900 Pavir.1KG039300 Pavir.1KG310300 Pavir.3KG022700 Pavir.5NG512000 Pavir.3NG312800 Pavir.8NG026600
Pavir.9NG523500 Pavir.9KG564500 Pavir.2KG043800 Pavir.2NG498700 Pavir.2KG180100 Pavir.4NG136900 Pavir.9KG438300 Pavir.2KG056300 Pavir.J090600 Pavir.3KG344400 Pavir.3KG219800 Pavir.7NG138000 Pavir.7KG104300 Pavir.3KG375200 Pavir.1KG075500 Pavir.9NG685800 Pavir.5NG382000 Pavir.3KG436900 Pavir.9KG575200 Pavir.2KG585900 Pavir.7KG364000 Pavir.1KG040300 Pavir.9KG067800 Pavir.5KG312700 Pavir.2NG182100
Pavir.9NG237000 Pavir.7NG374200 Pavir.3KG552500 Pavir.5KG621300 Pavir.9KG562000 Pavir.3KG109200 Pavir.5NG464400 Pavir.9KG035500 Pavir.1KG554500 Pavir.8KG335700 Pavir.5NG407000 Pavir.9KG356300 Pavir.3NG183000 Pavir.5NG444000 Pavir.5KG350600 Pavir.7KG274900 Pavir.7NG107500 Pavir.1KG176100 Pavir.9KG562500 Pavir.1NG154600 Pavir.J649000 Pavir.1KG154000 Pavir.5NG027900 Pavir.1NG283600 Pavir.5NG555400
Pavir.2NG601800 Pavir.9KG125700 Pavir.6KG086800 Pavir.5NG069200 Pavir.1KG178400 Pavir.8KG120500 Pavir.2NG490200 Pavir.7KG326500 Pavir.3KG002900 Pavir.8KG050600 Pavir.9NG167700 Pavir.5NG170300 Pavir.6KG037500 Pavir.4NG074800 Pavir.1KG290100 Pavir.7KG131600 Pavir.7NG289300 Pavir.9NG406500 Pavir.4KG251100 Pavir.1NG204300 Pavir.3NG158300 Pavir.J703900 Pavir.8NG155900 Pavir.7NG359000 Pavir.8NG115600
Pavir.2KG294800 Pavir.7KG294200 Pavir.4KG061500 Pavir.3KG538200 Pavir.7NG266700 Pavir.9NG621500 Pavir.6KG190500 Pavir.9KG119700 Pavir.J240500 Pavir.9NG793200 Pavir.9NG687600 Pavir.7NG001500 Pavir.6KG392000 Pavir.9NG054000 Pavir.7NG307600 Pavir.6KG131200 Pavir.6NG257500 Pavir.6KG068500 Pavir.9NG256100 Pavir.J761800 Pavir.2KG331200 Pavir.2NG254400 Pavir.3KG274800 Pavir.8NG283900 Pavir.3KG551000
Pavir.5KG496600 Pavir.7NG187100 Pavir.5NG153700 Pavir.3NG319300 Pavir.J710400 Pavir.9KG047600 Pavir.2KG079900 Pavir.8KG227800 Pavir.1NG377400 Pavir.3NG100500 Pavir.5NG625600 Pavir.1NG404200 Pavir.7NG306600 Pavir.3KG523700 Pavir.1NG426800 Pavir.7KG109700 Pavir.9NG532900 Pavir.4NG319300 Pavir.J133200 Pavir.2KG213300 Pavir.5NG368400 Pavir.5NG394300 Pavir.1NG515700 Pavir.1KG334900 Pavir.3NG008800
Pavir.5KG466800 Pavir.3NG098400 Pavir.J011300 Pavir.7NG140300 Pavir.2KG126000 Pavir.1NG000500 Pavir.6KG408700 Pavir.3KG279500 Pavir.8NG199100 Pavir.7NG192400 Pavir.5KG075300 Pavir.7KG071300 Pavir.5NG344300 Pavir.2KG530700 Pavir.6KG296600 Pavir.9NG775900 Pavir.7KG219300 Pavir.2KG415900 Pavir.5NG180500 Pavir.9NG809700 Pavir.J256000 Pavir.9KG043500 Pavir.1NG255600 Pavir.7NG081300 Pavir.7NG220200
Pavir.5KG111000 Pavir.7NG378300 Pavir.9NG098300 Pavir.4NG276800 Pavir.6NG098600 Pavir.6NG341700 Pavir.1NG476300 Pavir.5NG502100 Pavir.9NG013800 Pavir.9NG172500 Pavir.3KG203100 Pavir.3KG508700 Pavir.2NG439800 Pavir.2KG446500 Pavir.9KG408600 Pavir.4KG389900 Pavir.4KG083400 Pavir.2KG472100 Pavir.J459300 Pavir.8NG064300 Pavir.5NG540600 Pavir.9NG258700 Pavir.2NG485300 Pavir.3KG547400 Pavir.3KG107400
Pavir.5NG539700 Pavir.4NG249900 Pavir.7KG104800 Pavir.1KG273200 Pavir.J636000 Pavir.9NG165400 Pavir.2KG189700 Pavir.3KG489700 Pavir.5KG591200 Pavir.2NG528600 Pavir.9KG030000 Pavir.J168100 Pavir.9NG438600 Pavir.6KG342700 Pavir.1NG029000 Pavir.3NG244400 Pavir.8KG258300 Pavir.7NG064100 Pavir.6NG256700 Pavir.1NG554400 Pavir.3NG163900 Pavir.5KG420200 Pavir.8KG009400 Pavir.6NG289400 Pavir.5KG442000
Pavir.9KG227900 Pavir.J633600 Pavir.2KG260200 Pavir.8NG317200 Pavir.1KG046500 Pavir.J444700 Pavir.J650300 Pavir.5NG512400 Pavir.5NG587900 Pavir.J363000 Pavir.9NG053400 Pavir.J667500 Pavir.6NG187300 Pavir.9NG748600 Pavir.J064800 Pavir.6KG355000 Pavir.1KG235400 Pavir.3KG481900 Pavir.4KG371000 Pavir.2NG349700 Pavir.J495200 Pavir.5NG267300 Pavir.7KG129400 Pavir.3NG179100 Pavir.9KG438800
Pavir.5KG419200 Pavir.9NG251300 Pavir.2KG214700 Pavir.6KG178100 Pavir.5KG722500 Pavir.J742400 Pavir.6NG116600 Pavir.2KG429300 Pavir.6KG286500 Pavir.J664300 Pavir.3KG048600 Pavir.8KG136000 Pavir.5NG035600 Pavir.9NG199900 Pavir.8NG139700 Pavir.2KG454800 Pavir.5KG734600 Pavir.9KG507100 Pavir.5NG292900 Pavir.5NG484700 Pavir.1NG539700 Pavir.3KG083200 Pavir.1KG202900 Pavir.2KG134000 Pavir.7KG309800
Pavir.7NG413700 Pavir.6KG116300 Pavir.1NG324800 Pavir.3NG300600 Pavir.3KG064900 Pavir.7NG067200 Pavir.6NG116300 Pavir.7KG342500 Pavir.J149200 Pavir.1NG421300 Pavir.4KG231900 Pavir.4NG200400 Pavir.3NG212300 Pavir.7NG289600 Pavir.8KG389300 Pavir.6NG274400 Pavir.6NG050200 Pavir.J226500 Pavir.7NG299200 Pavir.3KG057100 Pavir.5NG079900 Pavir.3KG154600 Pavir.9KG454200 Pavir.4NG090000 Pavir.1NG428400
Pavir.9KG198500 Pavir.5KG025700 Pavir.6KG042400 Pavir.2KG582800 Pavir.3KG267800 Pavir.9NG201700 Pavir.9NG164100 Pavir.3KG405900 Pavir.1NG341000 Pavir.9KG053200 Pavir.5NG518000 Pavir.1NG547300 Pavir.8KG139400 Pavir.J764100 Pavir.3KG548600 Pavir.7KG369100 Pavir.5NG098100 Pavir.9KG043800 Pavir.7KG164400 Pavir.9KG317200 Pavir.4NG163700 Pavir.J200600 Pavir.2NG640600 Pavir.4KG140000 Pavir.2KG344500
Pavir.5NG285600 Pavir.5NG645400 Pavir.7KG329300 Pavir.9KG017200 Pavir.7NG320700 Pavir.2KG464600 Pavir.2KG433300 Pavir.5NG536400 Pavir.7KG123100 Pavir.4KG315700 Pavir.2NG199800 Pavir.1KG337900 Pavir.J177900 Pavir.9NG841600 Pavir.9KG608500 Pavir.6NG009400 Pavir.3KG066100 Pavir.3KG454800 Pavir.1KG458500 Pavir.6KG374700 Pavir.2KG559600 Pavir.J139100 Pavir.9NG106700 Pavir.3NG041800 Pavir.5NG195900
Pavir.9NG169100 Pavir.J503500 Pavir.J692600 Pavir.5NG605200 Pavir.9KG237400 Pavir.2NG553500 Pavir.3KG120300 Pavir.4KG146500 Pavir.9KG453300 Pavir.J338900 Pavir.2KG342400 Pavir.5NG564400 Pavir.9NG538500 Pavir.J072600 Pavir.2NG275400 Pavir.1NG043100 Pavir.2NG292700 Pavir.8KG078700 Pavir.3KG357000 Pavir.4NG190400 Pavir.J629600 Pavir.6NG228500 Pavir.9KG426900 Pavir.1NG515500 Pavir.J683500
Pavir.6NG116900 Pavir.3NG084500 Pavir.9NG572700 Pavir.8NG147100 Pavir.9KG181200 Pavir.5NG309500 Pavir.9NG421500 Pavir.2KG312300 Pavir.9KG533100 Pavir.2NG390200 Pavir.7NG425400 Pavir.2NG552200 Pavir.5NG572700 Pavir.7KG229500 Pavir.7NG029700 Pavir.3KG477500 Pavir.4NG315200 Pavir.2KG269000 Pavir.1NG173200 Pavir.9KG592300 Pavir.4KG364200 Pavir.6KG164100 Pavir.8NG150400 Pavir.7KG379900 Pavir.3NG121200
Pavir.6KG069000 Pavir.5KG440600 Pavir.1KG258400 Pavir.2KG317800 Pavir.5KG476700 Pavir.7KG155500 Pavir.J391700 Pavir.1KG009900 Pavir.9NG212900 Pavir.3KG215900 Pavir.6KG205300 Pavir.2NG385000 Pavir.1KG547000 Pavir.J696300 Pavir.6KG394000 Pavir.9NG469000 Pavir.6KG325300 Pavir.1NG341700 Pavir.2NG389000 Pavir.2KG522800 Pavir.9NG789800 Pavir.9KG271700 Pavir.2NG185200 Pavir.8KG362100 Pavir.9NG348800
Pavir.2NG125300 Pavir.J603600 Pavir.3KG001600 Pavir.9KG349100 Pavir.5KG501900 Pavir.3KG517000 Pavir.7NG219300 Pavir.9NG244600 Pavir.2NG290200 Pavir.8KG350600 Pavir.1KG055600 Pavir.2NG262300 Pavir.5KG115000 Pavir.2KG071000 Pavir.2NG565300 Pavir.2NG440600 Pavir.1NG544500 Pavir.J186500 Pavir.7KG050400 Pavir.2NG651100 Pavir.J415600 Pavir.2NG234800 Pavir.1NG140900 Pavir.1KG048200 Pavir.5NG123000
Pavir.5KG004100 Pavir.9KG158200 Pavir.5NG058000 Pavir.3KG450200 Pavir.3KG539000 Pavir.3NG206000 Pavir.2KG241200 Pavir.1NG287800 Pavir.6KG269700 Pavir.9NG808000 Pavir.9NG795600 Pavir.5NG206800 Pavir.6KG079200 Pavir.8KG116900 Pavir.2NG284100 Pavir.3KG447900 Pavir.J215500 Pavir.7KG061600 Pavir.9KG490900 Pavir.J642900 Pavir.1KG454500 Pavir.1KG244300 Pavir.2KG402500 Pavir.9NG795500 Pavir.2NG054600
Pavir.1NG091200 Pavir.6NG112800 Pavir.9NG001900 Pavir.9NG175200 Pavir.J732500 Pavir.5NG307700 Pavir.9NG070900 Pavir.9NG710600 Pavir.J385600 Pavir.4KG040600 Pavir.1KG527700 Pavir.9NG743700 Pavir.2KG566100 Pavir.J085300 Pavir.5KG777100 Pavir.2KG132000 Pavir.2KG075800 Pavir.9NG728400 Pavir.4NG142800 Pavir.4NG267700 Pavir.3KG220100 Pavir.1NG080500 Pavir.5KG254500 Pavir.6NG281200 Pavir.8NG236100
Pavir.1NG111300 Pavir.5KG038800 Pavir.8NG149000 Pavir.6KG039400 Pavir.9KG539700 Pavir.5NG320600 Pavir.3NG211900 Pavir.7KG259500 Pavir.7NG235200 Pavir.J606800 Pavir.2KG198600 Pavir.4NG184900 Pavir.1NG024800 Pavir.3KG430400 Pavir.J332800 Pavir.6KG349600 Pavir.8NG207300 Pavir.2KG147700 Pavir.7KG271000 Pavir.5KG299800 Pavir.9NG583500 Pavir.6KG317300 Pavir.2NG253300 Pavir.5NG433000 Pavir.3KG172700
Pavir.5NG124100 Pavir.5NG086200 Pavir.2KG159000 Pavir.4KG216800 Pavir.2NG088500 Pavir.7NG117200 Pavir.2KG380700 Pavir.4NG292900 Pavir.9KG446900 Pavir.6NG186800 Pavir.3KG050000 Pavir.1KG475200 Pavir.5KG093300 Pavir.J376300 Pavir.7NG185000 Pavir.3KG425000 Pavir.7KG156100 Pavir.7KG334000 Pavir.4NG076600 Pavir.5KG490900 Pavir.2KG424800 Pavir.5NG587700 Pavir.6KG346000 Pavir.7KG205800 Pavir.1NG118700
Pavir.2NG358400 Pavir.1NG471400 Pavir.1NG324000 Pavir.2NG577300 Pavir.8KG289500 Pavir.3KG347300 Pavir.1KG239200 Pavir.1KG171700 Pavir.5NG439700 Pavir.3KG559000 Pavir.8KG132800 Pavir.J197000 Pavir.4KG411800 Pavir.9NG364700 Pavir.8KG159400 Pavir.1NG215400 Pavir.7KG414700 Pavir.2NG010800 Pavir.9NG183600 Pavir.1NG107700 Pavir.9KG073700 Pavir.7KG042200 Pavir.5NG107800 Pavir.2NG513500 Pavir.1NG202300
Pavir.4KG365100 Pavir.5KG649400 Pavir.J220100 Pavir.8NG061800 Pavir.5KG142700 Pavir.5KG444800 Pavir.7NG212300 Pavir.6KG397500 Pavir.2KG552600 Pavir.2KG204500 Pavir.8NG198900 Pavir.3NG067200 Pavir.J573200 Pavir.J623100 Pavir.5NG220200 Pavir.9NG508700 Pavir.7KG220400 Pavir.9KG010500 Pavir.1KG534600 Pavir.J410400 Pavir.9NG152300 Pavir.7KG088600 Pavir.6NG241600 Pavir.1KG228400 Pavir.9NG168600
Pavir.2KG570100 Pavir.1KG248200 Pavir.8KG369000 Pavir.7NG046000 Pavir.1KG195400 Pavir.2NG372900 Pavir.1NG512600 Pavir.2NG425300 Pavir.4KG084600 Pavir.9KG272200 Pavir.5NG441100 Pavir.9NG674800 Pavir.J491200 Pavir.9NG564500 Pavir.3KG545100 Pavir.3NG040400 Pavir.9KG275900 Pavir.9NG305600 Pavir.1NG526700 Pavir.5NG269100 Pavir.2KG067300 Pavir.5NG534400 Pavir.5KG621800 Pavir.2NG526200 Pavir.6KG409500
Pavir.7KG088800 Pavir.9KG438900 Pavir.9NG675300 Pavir.6KG012700 Pavir.6NG219600 Pavir.1KG532900 Pavir.5NG093400 Pavir.J052600 Pavir.9KG320500 Pavir.1NG352400 Pavir.1NG516600 Pavir.6NG302400 Pavir.8NG022000 Pavir.6NG072600 Pavir.2KG058700 Pavir.7NG392700 Pavir.9NG333900 Pavir.4KG321400 Pavir.1KG342000 Pavir.3KG516900 Pavir.1KG152100 Pavir.7NG338400 Pavir.3NG316000 Pavir.4NG241200 Pavir.2NG548900
Pavir.9KG251400 Pavir.6NG212600 Pavir.9NG446200 Pavir.4NG288900 Pavir.9NG761500 Pavir.J039800 Pavir.5KG162500 Pavir.2KG215400 Pavir.9NG149400 Pavir.1KG135700 Pavir.3KG154900 Pavir.2NG172700 Pavir.J278200 Pavir.5NG216700 Pavir.5KG188200 Pavir.J314600 Pavir.5NG436300 Pavir.5NG067400 Pavir.3NG269600 Pavir.2NG076200 Pavir.1NG464100 Pavir.J056800 Pavir.2KG511600 Pavir.3NG090000 Pavir.7KG074100
Pavir.5KG514100 Pavir.4KG386800 Pavir.4KG034300 Pavir.9NG235700 Pavir.7KG274700 Pavir.6NG283600 Pavir.9NG168900 Pavir.4NG293700 Pavir.2NG149200 Pavir.4KG150700 Pavir.2KG227000 Pavir.6KG248700 Pavir.1KG295100 Pavir.3KG547600 Pavir.5KG336800 Pavir.1KG225000 Pavir.3NG266000 Pavir.8NG071900 Pavir.2KG082100 Pavir.3KG180800 Pavir.5NG006800 Pavir.1KG157600 Pavir.J610500 Pavir.3KG111500 Pavir.3KG573700
Pavir.J661900 Pavir.8KG187100 Pavir.4KG280500 Pavir.1NG195500 Pavir.4KG190200 Pavir.3KG524800 Pavir.7NG130300 Pavir.9NG416500 Pavir.9KG612400 Pavir.7NG278600 Pavir.5KG336700 Pavir.9NG100200 Pavir.5KG422600 Pavir.3KG126600 Pavir.J745100 Pavir.5KG126900 Pavir.9NG156900 Pavir.5NG525700 Pavir.5NG535800 Pavir.2NG172200 Pavir.1NG450800 Pavir.5NG004600 Pavir.9KG101700 Pavir.4KG135400 Pavir.7NG436500
Pavir.5KG141700 Pavir.8NG150800 Pavir.J713900 Pavir.5KG641000 Pavir.5NG639200 Pavir.5KG417300 Pavir.8KG242400 Pavir.J032800 Pavir.4KG010500 Pavir.8NG300500 Pavir.2NG372400 Pavir.8NG209600 Pavir.8KG236600 Pavir.1NG150200 Pavir.7KG004400 Pavir.2KG578600 Pavir.3KG207600 Pavir.2NG211400 Pavir.1KG538800 Pavir.3KG343600 Pavir.5NG441800 Pavir.8NG247100 Pavir.4KG102300 Pavir.9NG815200 Pavir.9NG454100
Pavir.J522700 Pavir.7KG354000 Pavir.9KG558900 Pavir.2NG277000 Pavir.2NG518100 Pavir.7KG280000 Pavir.5KG266200 Pavir.4KG300000 Pavir.9NG773400 Pavir.2KG501100 Pavir.1KG246900 Pavir.9KG113900 Pavir.5NG297700 Pavir.1NG001500 Pavir.6KG083400 Pavir.8KG244000 Pavir.6NG261200 Pavir.9KG068500 Pavir.9KG266500 Pavir.6KG353100 Pavir.7NG417900 Pavir.5NG077900 Pavir.9KG189800 Pavir.5NG437300 Pavir.J267600
Pavir.2NG270900 Pavir.4NG254000 Pavir.9NG304700 Pavir.1NG538800 Pavir.4KG080900 Pavir.2NG103700 Pavir.3NG287700 Pavir.J605000 Pavir.2KG474300 Pavir.1KG184800 Pavir.7NG277300 Pavir.J741400 Pavir.9NG415600 Pavir.3NG217200 Pavir.8KG082200 Pavir.3NG102700 Pavir.9NG216000 Pavir.J087100 Pavir.8NG017800 Pavir.4NG156100 Pavir.5KG166800 Pavir.2NG109400 Pavir.9NG794700 Pavir.2NG264600 Pavir.7NG278500
Pavir.2KG580900 Pavir.1NG356800 Pavir.6NG363000 Pavir.5KG536200 Pavir.4KG316600 Pavir.5KG342500 Pavir.6KG306000 Pavir.9NG628800 Pavir.1NG230800 Pavir.5NG113400 Pavir.5NG395500 Pavir.4KG260100 Pavir.3KG467400 Pavir.3KG172900 Pavir.J477900 Pavir.4KG357900 Pavir.5NG377100 Pavir.6NG116700 Pavir.8NG106600 Pavir.7KG255500 Pavir.3NG051700 Pavir.5KG538200 Pavir.8KG221100 Pavir.3NG271600 Pavir.5KG202600
Pavir.2NG178500 Pavir.5KG274500 Pavir.7NG246700 Pavir.8NG060400 Pavir.2KG073800 Pavir.9KG505500 Pavir.5KG547800 Pavir.9KG147300 Pavir.3KG106800 Pavir.2NG509800 Pavir.3KG060900 Pavir.6NG116000 Pavir.1NG340300 Pavir.2NG203500 Pavir.6KG017700 Pavir.8NG316900 Pavir.J175700 Pavir.9KG598300 Pavir.1NG545200 Pavir.2NG593900 Pavir.3KG277900 Pavir.1NG356400 Pavir.5NG429800 Pavir.6KG017300 Pavir.3NG221000
Pavir.3KG453900 Pavir.4NG288600 Pavir.5NG017500 Pavir.1KG345500 Pavir.9KG020700 Pavir.7NG205400 Pavir.1NG276100 Pavir.2NG594800 Pavir.6KG166500 Pavir.9NG801600 Pavir.3NG232800 Pavir.7NG198800 Pavir.9NG401300 Pavir.7KG145500 Pavir.9KG016700 Pavir.4KG119000 Pavir.9NG779100 Pavir.1NG081200 Pavir.5NG253600 Pavir.8KG222200 Pavir.7KG066900 Pavir.9NG337400 Pavir.5KG670300 Pavir.1KG258200 Pavir.9NG134100
Pavir.9NG338100 Pavir.1NG192500 Pavir.1NG319400 Pavir.3NG120200 Pavir.3KG329600 Pavir.6NG327300 Pavir.5KG740500 Pavir.8NG191500 Pavir.9NG271500 Pavir.7KG079100 Pavir.1KG129100 Pavir.9KG406900 Pavir.9NG088400 Pavir.6KG249500 Pavir.4KG054500 Pavir.5NG006100 Pavir.J702300 Pavir.3KG351700 Pavir.3KG055900 Pavir.J726900 Pavir.2KG390900 Pavir.1NG497900 Pavir.1NG238800 Pavir.5KG099900 Pavir.5KG506200
Pavir.5KG249500 Pavir.5KG714900 Pavir.8NG133000 Pavir.9NG498700 Pavir.9NG626500 Pavir.6KG104900 Pavir.3KG090300 Pavir.9KG427300 Pavir.8NG267300 Pavir.6KG111200 Pavir.6KG100500 Pavir.5KG361200 Pavir.4NG264400 Pavir.6KG074300 Pavir.J130600 Pavir.6KG037300 Pavir.8KG325600 Pavir.7KG315000 Pavir.7KG145200 Pavir.2NG480400 Pavir.5NG021200 Pavir.5KG080700 Pavir.9NG391000 Pavir.9NG032700 Pavir.9NG268200
Pavir.6NG107300 Pavir.5NG597500 Pavir.2KG269400 Pavir.9KG612600 Pavir.4NG027000 Pavir.2KG213800 Pavir.6KG052200 Pavir.9NG435800 Pavir.5KG626100 Pavir.9KG015000 Pavir.5KG497100 Pavir.2NG318800 Pavir.J227100 Pavir.3NG226500 Pavir.3NG096600 Pavir.9NG484000 Pavir.8KG151900 Pavir.8NG341000 Pavir.9NG642300 Pavir.9NG627000 Pavir.6NG106000 Pavir.4KG041100 Pavir.1KG479400 Pavir.1KG308600 Pavir.7NG231700
Pavir.4KG275400 Pavir.6NG036800 Pavir.6NG192900 Pavir.7NG437800 Pavir.7KG228900 Pavir.5NG470400 Pavir.9NG170900 Pavir.5KG639200 Pavir.8NG020100 Pavir.3NG089700 Pavir.J321500 Pavir.1KG139500 Pavir.9KG296800 Pavir.J385800 Pavir.1KG012800 Pavir.5KG194300 Pavir.7NG087100 Pavir.3NG011000 Pavir.4KG218600 Pavir.5NG022400 Pavir.9NG012800 Pavir.J326200 Pavir.7KG176200 Pavir.9KG637100 Pavir.5NG042900
Pavir.1KG081800 Pavir.5KG583600 Pavir.8KG346600 Pavir.J236900 Pavir.9NG053600 Pavir.2KG211400 Pavir.2KG531300 Pavir.6KG238600 Pavir.9NG309100 Pavir.3NG285600 Pavir.7NG266200 Pavir.9NG305200 Pavir.3NG286200 Pavir.8NG077400 Pavir.1KG368100 Pavir.3NG301700 Pavir.5KG084700 Pavir.4KG354800 Pavir.2KG273000 Pavir.1KG308700 Pavir.3KG549100 Pavir.7NG408000 Pavir.J199800 Pavir.2KG572600 Pavir.5NG298600
Pavir.6KG408400 Pavir.2NG387000 Pavir.8KG095500 Pavir.J553900 Pavir.6NG316100 Pavir.5KG201800 Pavir.5NG389600 Pavir.J617700 Pavir.8NG275100 Pavir.J624500 Pavir.J177800 Pavir.3KG172300 Pavir.1NG132100 Pavir.9NG171100 Pavir.7NG259700 Pavir.3NG080300 Pavir.5NG017200 Pavir.4NG326000 Pavir.1KG242700 Pavir.7KG282100 Pavir.J444300 Pavir.5KG768700 Pavir.1KG236300 Pavir.9KG438700 Pavir.7NG057300
Pavir.7KG248700 Pavir.2KG341200 Pavir.7KG121400 Pavir.7NG394100 Pavir.9NG820400 Pavir.9NG634300 Pavir.4KG243300 Pavir.8NG104100 Pavir.9NG008100 Pavir.5KG535000 Pavir.J319500 Pavir.3KG454400 Pavir.2NG409100 Pavir.7NG223700 Pavir.3KG452000 Pavir.J024500 Pavir.7NG013200 Pavir.9KG020200 Pavir.7NG392300 Pavir.9KG125800 Pavir.4NG047800 Pavir.1KG329300 Pavir.5NG318400 Pavir.5NG044800 Pavir.8KG288600
Pavir.5NG388500 Pavir.9KG156400 Pavir.1NG426400 Pavir.1NG293100 Pavir.8KG052200 Pavir.1KG058000 Pavir.7NG232000 Pavir.9NG206500 Pavir.2KG507100 Pavir.7NG178400 Pavir.1KG190300 Pavir.2NG093600 Pavir.6KG055800 Pavir.6KG206200 Pavir.3NG157800 Pavir.9KG178600 Pavir.9NG843000 Pavir.3KG270100 Pavir.8KG182300 Pavir.J628400 Pavir.2NG134400 Pavir.6NG174300 Pavir.6KG017100 Pavir.8KG285000 Pavir.1KG069100
Pavir.1KG393300 Pavir.1NG413000 Pavir.2NG214000 Pavir.9KG583600 Pavir.4NG057100 Pavir.3NG055700 Pavir.2KG562100 Pavir.5NG597600 Pavir.4NG099900 Pavir.2NG049000 Pavir.3NG234100 Pavir.2NG208600 Pavir.4NG046700 Pavir.7KG120800 Pavir.5KG616200 Pavir.1NG332600 Pavir.9NG322000 Pavir.6NG021600 Pavir.7KG164800 Pavir.6KG050600 Pavir.9NG359200 Pavir.3NG208300 Pavir.9NG229800 Pavir.J104700 Pavir.7NG073600
Pavir.7KG406200 Pavir.7NG281100 Pavir.6NG097200 Pavir.J292900 Pavir.J349200 Pavir.9NG327300 Pavir.3NG232100 Pavir.5NG164100 Pavir.9NG229100 Pavir.8KG037800 Pavir.5KG609000 Pavir.4KG067200 Pavir.4NG252000 Pavir.4NG152500 Pavir.J535500 Pavir.5KG121900 Pavir.6KG121000 Pavir.7NG233400 Pavir.5NG077100 Pavir.9KG038800 Pavir.7KG007500 Pavir.2NG079400 Pavir.1KG094300 Pavir.J707700 Pavir.7NG393600
Pavir.7KG092600 Pavir.1KG253000 Pavir.9NG203700 Pavir.8KG080400 Pavir.5NG358100 Pavir.9KG305100 Pavir.5NG128600 Pavir.2KG388700 Pavir.4KG299000 Pavir.5KG045700 Pavir.2NG021300 Pavir.2NG194300 Pavir.J189400 Pavir.9NG386600 Pavir.3NG219600 Pavir.9KG028600 Pavir.1NG554600 Pavir.1KG536700 Pavir.9KG484800 Pavir.4NG086000 Pavir.9NG017100 Pavir.9KG211300 Pavir.1KG517700 Pavir.9KG081400 Pavir.7KG200200
